A KEGG organism pathway
Organism: Flavobacterium galactosidilyticum (Prokaryotes > Bacteria > Bacteroidota > Flavobacterium)
Genes are placed on KEGG's reference pathway by orthology. The organism may not use every step.

[Reactions]
3-Hydroxy-3-(4-methylpent-3-en-1-yl)glutaryl-CoA => 7-Methyl-3-oxo-6-octenoyl-CoA. 3-Hydroxy-3-(4-methylpent-3-en-1-yl)glutaryl-CoA <=> 7-Methyl-3-oxo-6-octenoyl-CoA + Acetate (R08090, EC 4.1.3.4). Catalysed by hydroxymethylglutaryl-CoA lyase: LNP27_05510.
7-Methyl-3-oxo-6-octenoyl-CoA => 5-Methylhex-4-enoyl-CoA. 7-Methyl-3-oxo-6-octenoyl-CoA + CoA <=> 5-Methylhex-4-enoyl-CoA + Acetyl-CoA (R08091, EC 2.3.1.16). Catalysed by acetyl-CoA acyltransferase: LNP27_08205.
5-Methyl-3-oxo-4-hexenoyl-CoA => 3-Methylcrotonyl-CoA. 5-Methyl-3-oxo-4-hexenoyl-CoA + CoA <=> 3-Methylcrotonyl-CoA + Acetyl-CoA (R08095, EC 2.3.1.16). Catalysed by acetyl-CoA acyltransferase: LNP27_08205.

Name of this pathway: Pinene, camphor and geraniol degradation - Flavobacterium galactosidilyticum
KEGG pathway fgc00907
Class: Metabolism > Metabolism of terpenoids and polyketides
